Organism: Vreelandella nanhaiensis. Proteins placed by automatic annotation (unreviewed entries).

Sub-pathway: L-histidine from 5-phospho-alpha-D-ribose 1-diphosphate
Step 1 of 9: ATP phosphoribosyltransferase (EC 2.4.2.17). Genes: hisG (ELY38_17680, A0A433KHJ6)
  1-(5-phospho-beta-D-ribosyl)-ATP + diphosphate = 5-phospho-alpha-D-ribose 1-diphosphate + ATP [RHEA:18473]
Step 2 of 9: phosphoribosyl-ATP diphosphatase (EC 3.6.1.31). Genes: hisE (ELY38_18360, A0A3S0W441)
  1-(5-phospho-beta-D-ribosyl)-ATP + H2O = 1-(5-phospho-beta-D-ribosyl)-5'-AMP + diphosphate + H(+) [RHEA:22828]
Step 3 of 9: phosphoribosyl-AMP cyclohydrolase (EC 3.5.4.19); phosphoribosyl-ATP diphosphatase (EC 3.6.1.31). Genes: hisI (ELY38_07100, A0A433KSG5)
  1-(5-phospho-beta-D-ribosyl)-5'-AMP + H2O = 1-(5-phospho-beta-D-ribosyl)-5-[(5-phospho-beta-D-ribosylamino)methylideneamino]imidazole-4-carboxamide [RHEA:20049]
  1-(5-phospho-beta-D-ribosyl)-ATP + H2O = 1-(5-phospho-beta-D-ribosyl)-5'-AMP + diphosphate + H(+) [RHEA:22828]
Step 4 of 9: 1-(5-phosphoribosyl)-5-[(5-phosphoribosylamino)methylideneamino]imidazole-4-carboxamide isomerase (EC 5.3.1.16). Genes: hisA (ELY38_18920, A0A3S0W3S7)
  1-(5-phospho-beta-D-ribosyl)-5-[(5-phospho-beta-D-ribosylamino)methylideneamino]imidazole-4-carboxamide = 5-[(5-phospho-1-deoxy-D-ribulos-1-ylimino)methylamino]-1-(5-phospho-beta-D-ribosyl)imidazole-4-carboxamide [RHEA:15469]
Step 5 of 9: imidazole glycerol-phosphate synthase (EC 4.3.2.10). Genes: hisF (ELY38_18925, A0A433KGL9)
  5-[(5-phospho-1-deoxy-D-ribulos-1-ylimino)methylamino]-1-(5-phospho-beta-D-ribosyl)imidazole-4-carboxamide + L-glutamine = D-erythro-1-(imidazol-4-yl)glycerol 3-phosphate + 5-amino-1-(5-phospho-beta-D-ribosyl)imidazole-4-carboxamide + L-glutamate + H(+) [RHEA:24793]
Step 5 of 9: imidazole glycerol-phosphate synthase (EC 4.3.2.10); glutaminase (EC 3.5.1.2). Genes: hisH (ELY38_18915, A0A3S0XQW4)
  5-[(5-phospho-1-deoxy-D-ribulos-1-ylimino)methylamino]-1-(5-phospho-beta-D-ribosyl)imidazole-4-carboxamide + L-glutamine = D-erythro-1-(imidazol-4-yl)glycerol 3-phosphate + 5-amino-1-(5-phospho-beta-D-ribosyl)imidazole-4-carboxamide + L-glutamate + H(+) [RHEA:24793]
  L-glutamine + H2O = L-glutamate + NH4(+) [RHEA:15889]
Step 6 of 9: imidazoleglycerol-phosphate dehydratase (EC 4.2.1.19). Genes: hisB (ELY38_18910, A0A3S0YRJ9)
  D-erythro-1-(imidazol-4-yl)glycerol 3-phosphate = 3-(imidazol-4-yl)-2-oxopropyl phosphate + H2O [RHEA:11040]
Step 7 of 9: histidinol-phosphate transaminase (EC 2.6.1.9). Genes: hisC (ELY38_18965, A0A3S0XYP4)
  L-histidinol phosphate + 2-oxoglutarate = 3-(imidazol-4-yl)-2-oxopropyl phosphate + L-glutamate [RHEA:23744]
Step 9 of 9: histidinol dehydrogenase (EC 1.1.1.23). Genes: hisD (ELY38_17685, A0A3S0WGF2)
  L-histidinol + 2 NAD(+) + H2O = L-histidine + 2 NADH + 3 H(+) [RHEA:20641]

Not placed at a step:
Other members. Genes: hisZ (ELY38_17465, A0A3S0W0C2)

Pathway: L-histidine biosynthesis (amino-acid biosynthesis) in Vreelandella nanhaiensis.
